Malonyl-CoA biosynthesis in Pollutimonas thiosulfatoxidans

Class: Lipid metabolism. Proteins placed by automatic annotation (unreviewed entries).

Sub-pathway: malonyl-CoA from acetyl-CoA
Step 1 of 1: biotin carboxylase (EC 6.3.4.14). Genes: accC (CKA81_10895, A0A410GDB7)
  N(6)-biotinyl-L-lysyl-[protein] + hydrogencarbonate + ATP = N(6)-carboxybiotinyl-L-lysyl-[protein] + ADP + phosphate + H(+) [RHEA:13501]
Step 1 of 1: acetyl-CoA carboxytransferase (EC 2.1.3.15). Genes: accD (CKA81_02275, A0A410G905), accA (CKA81_08550, A0A410GC44)
  N(6)-carboxybiotinyl-L-lysyl-[protein] + acetyl-CoA = N(6)-biotinyl-L-lysyl-[protein] + malonyl-CoA [RHEA:54728]
